EMBL GEMs Actinomadura atramentaria DSM 43919 SF2197: 4 hydroxyphenylacetate catabolism
Organism: Actinomadura atramentaria DSM 43919 SF2197
4 reactions and 3 genes.
The model file names no subsystems; reactions are grouped by the subsystem or pathway that their identifiers have in BiGG, VMH, KEGG or MetaCyc, so a group may be only a fragment of its pathway.

1. 4 hydroxyphenylacetate 3 monooxygenase FADH2 (4HOXPACMOF), EC 1.14.14.9
   FADH2 + O2 + 4-Hydroxyphenylacetate => FAD + H2O + 3-4-Dihydroxyphenylacetate  (cytosol)

2. 3 4 dihydroxyphenylacetate 2 3 dioxygenase (DHPDO), EC 1.13.11.15
   O2 + 3-4-Dihydroxyphenylacetate => H+ + 2-Hydroxy-5-carboxymethylmuconate-Semialdehyde  (cytosol)

3. 4 carboxy 2 hydroxymuconate 6 semialdehyde dehydrogenase (CMCMSAD), EC 1.2.1.60
   H2O + NAD+ + 2-Hydroxy-5-carboxymethylmuconate-Semialdehyde => 2 H+ + NADH + 5-Carboxymethyl-2-hydroxymuconate  (cytosol)
   Genes: WP_019634389.1

4. 5 carboxy 2 oxohept 3 enedioate decarboxylation (OPTCCL)
   H+ + 5-Carboxy-2-oxohept-3-enedioate => CO2 + 2-Hydroxyhepta-2-4-dienedioate  (cytosol)
   Genes: WP_026341648.1 or WP_026341777.1